Chlorocyclohexane and chlorobenzene degradation - Hahella chejuensis
KEGG pathway hch00361
Organism: Hahella chejuensis (Prokaryotes > Bacteria > other Gammaproteobacteria > Hahella)
Derived from the reference map by orthology, which does not show that the pathway is active here.
Class: Metabolism > Xenobiotics biodegradation and metabolism

[Reactions]
2,5-Dichloro-carboxymethylenebut-2-en-4-olide => 2,5-Dichloro-4-oxohex-2-enedioate. 2,5-Dichloro-carboxymethylenebut-2-en-4-olide + H2O <=> 2,5-Dichloro-4-oxohex-2-enedioate (R06835, EC 3.1.1.45). Catalysed by carboxymethylenebutenolidase: HCH_00119.
cis-2-Chloro-4-carboxymethylenebut-2-en-1,4-olide => 2-Chloromaleylacetate. cis-2-Chloro-4-carboxymethylenebut-2-en-1,4-olide + H2O <=> 2-Chloromaleylacetate (R05511, EC 3.1.1.45). Catalysed by carboxymethylenebutenolidase: HCH_00119.
trans-4-Carboxymethylenebut-2-en-4-olide => 2-Maleylacetate. trans-4-Carboxymethylenebut-2-en-4-olide + H2O <=> 2-Maleylacetate (R06838, EC 3.1.1.45). Catalysed by carboxymethylenebutenolidase: HCH_00119.
cis-4-Carboxymethylenebut-2-en-4-olide => 2-Maleylacetate. cis-4-Carboxymethylenebut-2-en-4-olide + H2O <=> 2-Maleylacetate (R03893, EC 3.1.1.45). Catalysed by carboxymethylenebutenolidase: HCH_00119.
Protoanemonin => cis-Acetylacrylate. Protoanemonin + H2O <=> cis-Acetylacrylate (R05510, EC 3.1.1.45). Catalysed by carboxymethylenebutenolidase: HCH_00119.
2,3,5-Trichlorodienelactone => 2,3,5-Trichloromaleylacetate. 2,3,5-Trichlorodienelactone + H2O <=> 2,3,5-Trichloromaleylacetate (R09136, EC 3.1.1.45). Catalysed by carboxymethylenebutenolidase: HCH_00119.
